Cyanoamino acid metabolism in unclassified Gemmiger (metagenomic species pangenome msp_0407)
Subsystem of Gut microbiome atlas model msp_0407, a genome-scale metabolic model of unclassified Gemmiger (metagenomic species pangenome msp_0407). It holds 5 reactions.
The model file names no subsystems; reactions are grouped by the subsystem or pathway that their identifiers have in BiGG, VMH, KEGG or MetaCyc, so a group may be only a fragment of its pathway.

1. gamma-Amino-gamma-cyanobutanoate aminohydrolase (rxn01377), EC 3.5.5.1
   NH3 + L-Glutamate -> 2 H2O + H+ + 4-Amino-4-cyanobutanoic acid  (cytosol)

2. amygdalin beta-glucosidase (rxn02139), EC 3.2.1.117
   H2O + (R)-Amygdalin -> D-Glucose + (R)-Prunasin  (cytosol)

3. (R)-Prunasin beta-D-glucohydrolase (rxn01860), EC 3.2.1.118
   H2O + (R)-Prunasin -> D-Glucose + Mandelonitrile  (cytosol)

4. alpha-Aminopropiononitrile aminohydrolase (rxn02525), EC 3.5.5.1
   NH3 + Alanine -> 2 H2O + H+ + alpha-Aminopropiononitrile  (cytosol)

5. nitrilase (rxn09519), EC 3.5.5.1
   NH3 + L-Alanine -> 2 H2O + H+ + alpha-Aminopropiononitrile  (cytosol)